One subsystem of Path2Models BMID000000142260, a genome-scale metabolic model of Candidatus Nitrosopumilus koreensis AR1: 22 reactions and 18 genes.
The model assigns no subsystems; reactions are grouped by the KEGG pathway of their KEGG reaction, so a group may be only a fragment of its pathway. Arrows are two-way because the pipeline did not curate directions.

- H2O + L-glutamine zwitterion + 5-phosphoribosyl diphosphate <=> diphosphate(3-) + 5-phosphonato-D-ribosylaminium(1-) + L-glutamate in the intracellular. 5-phosphoribosylamine:diphosphate phospho-alpha-D-ribosyltransferase (glutamate-amidating) (EC 2.4.2.14), encoded by NKOR_RS04260. KEGG R01072.
- H2O + 2 ATP + L-glutamine zwitterion + bicarbonate <=> 2 H(+) + carbamoyl phosphate(2-) + 2 ADP + L-glutamate + phosphate in the intracellular. hydrogen-carbonate:L-glutamine amido-ligase (ADP-forming, carbamate-phosphorylating) (EC 6.3.5.5), encoded by carB or carA. KEGG R00575.
- H(+) + N-carbamoyl-L-aspartate(2-) + phosphate <=> carbamoyl phosphate(2-) + L-aspartate(1-) in the intracellular. carbamoyl-phosphate:L-aspartate carbamoyltransferase (EC 2.1.3.2), encoded by pyrB or pyrI. KEGG R01397.
- H(+) + IMP(2-) + L-aspartate(1-) + GTP <=> 2 H(+) + GDP(2-) + N(6)-(1,2-dicarboxylatoethyl)-AMP(4-) + phosphate in the intracellular. IMP:L-aspartate ligase (GDP-forming) (EC 6.3.4.4), encoded by NKOR_RS07755. KEGG R01135.
- AMP + fumarate(2-) <=> N(6)-(1,2-dicarboxylatoethyl)-AMP(4-) in the intracellular. N6-(1,2-dicarboxyethyl)AMP AMP-lyase (fumarate-forming) (EC 4.3.2.2), encoded by purB. KEGG R01083.
- H2O + ATP + L-glutamine zwitterion + L-aspartate(1-) <=> H(+) + diphosphate(3-) + AMP + L-asparagine zwitterion + L-glutamate in the intracellular. L-aspartate:L-glutamine amido-ligase (AMP-forming) (EC 6.3.5.4), encoded by NKOR_RS05215 or NKOR_RS07900. KEGG R00578.
- H(+) + diphosphate(3-) + AMP + L-asparagine zwitterion <=> NH4(+) + ATP + L-aspartate(1-) in the intracellular. L-aspartate:ammonia ligase (AMP-forming) (EC 6.3.1.1, 6.3.5.4), encoded by NKOR_RS05215 or NKOR_RS07900. KEGG R00483.
- oxaloacetate + L-glutamate <=> 2-oxoglutarate + L-aspartate(1-) in the intracellular. L-Aspartate:2-oxoglutarate aminotransferase (EC 2.6.1.1), encoded by NKOR_RS02815 or NKOR_RS04830. KEGG R00355.
- H(+) + NADH(2-) + 2-oxoglutarate + L-glutamine zwitterion <=> NAD(+) + 2 L-glutamate in the intracellular. L-glutamate:NAD+ oxidoreductase (transaminating) (EC 1.4.1.14), encoded by NKOR_RS02815 or NKOR_RS04830 or NKOR_RS05215 or NKOR_RS07900. KEGG R00093.
- H(+) + L-glutamine zwitterion + ADP + phosphate <=> NH4(+) + ATP + L-glutamate in the intracellular. L-Glutamate:ammonia ligase (ADP-forming) (EC 6.3.1.2), encoded by glnA or glnA. KEGG R00253.
- L-glutamine zwitterion + beta-D-fructofuranose 6-phosphate(2-) <=> 2-ammonio-2-deoxy-D-glucopyranose 6-phosphate(1-) + L-glutamate in the intracellular. L-glutamine:D-fructose-6-phosphate isomerase (deaminating) (EC 2.6.1.16), encoded by glmS or NKOR_RS09390. KEGG R00768.
- H2O + L-glutamine zwitterion <=> NH4(+) + L-glutamate in the intracellular. L-Glutamine amidohydrolase (EC 1.4.1.13, 1.4.7.1, 3.5.1.2, 3.5.1.38, 4.3.3.6, 6.3.5.4, 6.3.5.5), encoded by glnA or glnA. KEGG R00256.
- H(+) + 2-oxoglutarate + L-glutamine zwitterion + NADPH <=> NADP(+) + 2 L-glutamate in the intracellular. L-Glutamate:NADP+ oxidoreductase (transaminating) (EC 1.4.1.13), encoded by NKOR_RS02815 or NKOR_RS04830 or NKOR_RS05215 or NKOR_RS07900. KEGG R00114.
- H2O + NAD(+) + L-glutamate <=> H(+) + NADH(2-) + NH4(+) + 2-oxoglutarate in the intracellular. L-glutamate:NAD+ oxidoreductase (deaminating) (EC 1.4.1.2, 1.4.1.3, 1.4.1.4), encoded by NKOR_RS02815 or NKOR_RS04830. KEGG R00243.
- H2O + NADP(+) + L-glutamate <=> H(+) + NH4(+) + 2-oxoglutarate + NADPH in the intracellular. L-Glutamate:NADP+ oxidoreductase (deaminating) (EC 1.4.1.13, 1.4.1.2, 1.4.1.3, 1.4.1.4), encoded by NKOR_RS02815 or NKOR_RS04830. KEGG R00248.
- pyruvate + L-glutamate <=> 2-oxoglutarate + L-alanine zwitterion in the intracellular. L-Alanine:2-oxoglutarate aminotransferase (EC 2.6.1.2), encoded by NKOR_RS02815 or NKOR_RS04830. KEGG R00258.
- NH4(+) + fumarate(2-) <=> L-aspartate(1-) in the intracellular. L-Aspartate ammonia-lyase (EC 3.5.1.38, 4.3.1.1), encoded by NKOR_RS07145. KEGG R00490.
- H(+) + diphosphate(3-) + AMP + (N(omega)-L-arginino)succinate(1-) <=> L-citrulline zwitterion + ATP + L-aspartate(1-) in the intracellular. L-Citrulline:L-aspartate ligase (AMP-forming) (EC 6.3.4.5), encoded by NKOR_RS07210. KEGG R01954.
- NH4(+) + L-aspartate(1-) <=> L-asparagine zwitterion + H2O in the intracellular. L-Asparagine amidohydrolase (EC 3.5.1.1, 3.5.1.38, 3.5.5.4), encoded by NKOR_RS05215 or NKOR_RS07900. KEGG R00485.
- 2 H(+) + NADH(2-) + succinate(2-) <=> 4-oxobutanoate + H2O + NAD(+) in the intracellular. Succinate-semialdehyde:NAD+ oxidoreductase (EC 1.2.1.16, 1.2.1.24), encoded by NKOR_RS08700. KEGG R00713.
- 2 H(+) + succinate(2-) + NADPH <=> 4-oxobutanoate + H2O + NADP(+) in the intracellular. Succinate-semialdehyde:NADP+ oxidoreductase (EC 1.2.1.16, 1.2.1.79), encoded by NKOR_RS08700. KEGG R00714.
- L-argininium(1+) + fumarate(2-) <=> (N(omega)-L-arginino)succinate(1-) in the intracellular. 2-(Nomega-L-arginino)succinate arginine-lyase (fumarate-forming) (EC 4.3.2.1), encoded by argH. KEGG R01086.

Genes: NKOR_RS04260, purB, NKOR_RS07755, carB, carA, pyrB, pyrI, NKOR_RS05215, NKOR_RS07900, NKOR_RS02815, NKOR_RS04830, NKOR_RS07210, NKOR_RS07145, argH, NKOR_RS08700, glnA, glmS, NKOR_RS09390

Subsystem: Alanine, aspartate and glutamate metabolism